ecModel_batch_improved (Yeast-Species-GEMs, ec_Tetrapisispora_phaffii_GEM): Reactions with no subsystem (part 11 of 19)
Organism: Tetrapisispora phaffii
3457 reactions and 612 genes.

1782. draw_prot_G8BSM7
   80.4074 prot_pool → prot_G8BSM7  (cytoplasm)
   Genes: G8BSM7_TETPH

1783. draw_prot_G8BSM9
   10.7783 prot_pool → prot_G8BSM9  (cytoplasm)
   Genes: G8BSM9_TETPH

1784. draw_prot_G8BSQ1
   42.4412 prot_pool → prot_G8BSQ1  (cytoplasm)
   Genes: G8BSQ1_TETPH

1785. draw_prot_G8BSR4
   16.3958 prot_pool → prot_G8BSR4  (cytoplasm)
   Genes: G8BSR4_TETPH

1786. draw_prot_G8BSS1
   68.1343 prot_pool → prot_G8BSS1  (cytoplasm)
   Genes: G8BSS1_TETPH

1787. draw_prot_G8BST6
   60.5902 prot_pool → prot_G8BST6  (cytoplasm)
   Genes: G8BST6_TETPH

1788. draw_prot_G8BST8
   25.9542 prot_pool → prot_G8BST8  (cytoplasm)
   Genes: G8BST8_TETPH

1789. superoxide:superoxide oxidoreductase (No1) (r_4190No1)
   2 H+ [mitochondrion] + 2 superoxide [mitochondrion] + 2.7778e-09 prot_G8BST8 [cytoplasm] → hydrogen peroxide [mitochondrion] + oxygen [mitochondrion]
   Genes: G8BST8_TETPH

1790. superoxide:superoxide oxidoreductase (reversible) (No1) (r_4190_REVNo1)
   hydrogen peroxide [mitochondrion] + oxygen [mitochondrion] + 2.7778e-09 prot_G8BST8 [cytoplasm] → 2 H+ [mitochondrion] + 2 superoxide [mitochondrion]
   Genes: G8BST8_TETPH

1791. draw_prot_G8BSV9
   24.7247 prot_pool → prot_G8BSV9  (cytoplasm)
   Genes: G8BSV9_TETPH

1792. draw_prot_G8BSX1
   46.739 prot_pool → prot_G8BSX1  (cytoplasm)
   Genes: G8BSX1_TETPH

1793. 5-methylthioribose-1-phosphate isomerase (No1) (r_0087No1)
   S-methyl-5-thio-alpha-D-ribose 1-phosphate + 1.6633e-08 prot_G8BSX1 → S-methyl-5-thio-D-ribulose 1-phosphate  (cytoplasm)
   Genes: G8BSX1_TETPH

1794. 5-methylthioribose-1-phosphate isomerase (reversible) (No1) (r_0087_REVNo1)
   S-methyl-5-thio-D-ribulose 1-phosphate + 1.6633e-08 prot_G8BSX1 → S-methyl-5-thio-alpha-D-ribose 1-phosphate  (cytoplasm)
   Genes: G8BSX1_TETPH

1795. draw_prot_G8BT01
   102.836 prot_pool → prot_G8BT01  (cytoplasm)
   Genes: G8BT01_TETPH

1796. draw_prot_G8BT02
   56.0548 prot_pool → prot_G8BT02  (cytoplasm)
   Genes: G8BT02_TETPH

1797. draw_prot_G8BT35
   55.7561 prot_pool → prot_G8BT35  (cytoplasm)
   Genes: G8BT35_TETPH

1798. draw_prot_G8BT61
   25.6978 prot_pool → prot_G8BT61  (cytoplasm)
   Genes: G8BT61_TETPH

1799. draw_prot_G8BT84
   71.6689 prot_pool → prot_G8BT84  (cytoplasm)
   Genes: G8BT84_TETPH

1800. draw_prot_G8BTB4
   64.5933 prot_pool → prot_G8BTB4  (cytoplasm)
   Genes: G8BTB4_TETPH

1801. draw_prot_G8BTD2
   136.908 prot_pool → prot_G8BTD2  (cytoplasm)
   Genes: G8BTD2_TETPH

1802. draw_prot_G8BTH8
   84.0079 prot_pool → prot_G8BTH8  (cytoplasm)
   Genes: G8BTH8_TETPH

1803. draw_prot_G8BTK4
   64.7074 prot_pool → prot_G8BTK4  (cytoplasm)
   Genes: G8BTK4_TETPH

1804. draw_prot_G8BTL1
   61.7306 prot_pool → prot_G8BTL1  (cytoplasm)
   Genes: G8BTL1_TETPH

1805. draw_prot_G8BTL3
   34.8199 prot_pool → prot_G8BTL3  (cytoplasm)
   Genes: G8BTL3_TETPH

1806. draw_prot_G8BTM9
   56.5296 prot_pool → prot_G8BTM9  (cytoplasm)
   Genes: G8BTM9_TETPH

1807. 3-hexaprenyl-4,5-dihydroxybenzoate hydroxylase (No2) (r_0043No2)
   pmet_r_0043 + 1.3643e-05 prot_G8BTM9 → 3-hexaprenyl-4,5-dihydroxybenzoic acid  (cytoplasm)
   Genes: G8BTM9_TETPH

1808. 3-hexaprenyl-4,5-dihydroxybenzoate transport (r_1100)
   3-hexaprenyl-4,5-dihydroxybenzoic acid [cytoplasm] → 3-hexaprenyl-4,5-dihydroxybenzoic acid [mitochondrion]

1809. 3-hexaprenyl-4,5-dihydroxybenzoate transport (reversible) (r_1100_REV)
   3-hexaprenyl-4,5-dihydroxybenzoic acid [mitochondrion] → 3-hexaprenyl-4,5-dihydroxybenzoic acid [cytoplasm]

1810. draw_prot_G8BTN4
   26.6461 prot_pool → prot_G8BTN4  (cytoplasm)
   Genes: G8BTN4_TETPH

1811. draw_prot_G8BTR7
   28.3478 prot_pool → prot_G8BTR7  (cytoplasm)
   Genes: G8BTR7_TETPH

1812. draw_prot_G8BTS6
   39.8771 prot_pool → prot_G8BTS6  (cytoplasm)
   Genes: G8BTS6_TETPH

1813. draw_prot_G8BTS8
   76.5975 prot_pool → prot_G8BTS8  (cytoplasm)
   Genes: G8BTS8_TETPH

1814. draw_prot_G8BTT3
   32.9218 prot_pool → prot_G8BTT3  (cytoplasm)
   Genes: G8BTT3_TETPH

1815. draw_prot_G8BTV2
   27.4338 prot_pool → prot_G8BTV2  (cytoplasm)
   Genes: G8BTV2_TETPH

1816. draw_prot_G8BTV4
   33.2087 prot_pool → prot_G8BTV4  (cytoplasm)
   Genes: G8BTV4_TETPH

1817. draw_prot_G8BTW7
   49.0499 prot_pool → prot_G8BTW7  (cytoplasm)
   Genes: G8BTW7_TETPH

1818. draw_prot_G8BU05
   70.26 prot_pool → prot_G8BU05  (cytoplasm)
   Genes: G8BU05_TETPH

1819. draw_prot_G8BU17
   35.6374 prot_pool → prot_G8BU17  (cytoplasm)
   Genes: G8BU17_TETPH

1820. draw_prot_G8BU26
   8.1419 prot_pool → prot_G8BU26  (cytoplasm)
   Genes: G8BU26_TETPH

1821. draw_prot_G8BU37
   40.0319 prot_pool → prot_G8BU37  (cytoplasm)
   Genes: G8BU37_TETPH

1822. draw_prot_G8BU80
   90.5716 prot_pool → prot_G8BU80  (cytoplasm)
   Genes: G8BU80_TETPH

1823. draw_prot_G8BU88
   60.5982 prot_pool → prot_G8BU88  (cytoplasm)
   Genes: G8BU88_TETPH

1824. ATP:D-glucose 6-phosphotransferase (No1) (r_4235No1)
   4.9781e-06 prot_G8BU88 + pmet_r_4235 → ADP + D-glucose 6-phosphate  (cytoplasm)
   Genes: G8BU88_TETPH

1825. draw_prot_G8BU93
   30.3804 prot_pool → prot_G8BU93  (cytoplasm)
   Genes: G8BU93_TETPH

1826. draw_prot_G8BUA3
   51.2092 prot_pool → prot_G8BUA3  (cytoplasm)
   Genes: G8BUA3_TETPH

1827. draw_prot_G8BUC3
   53.9479 prot_pool → prot_G8BUC3  (cytoplasm)
   Genes: G8BUC3_TETPH

1828. draw_prot_G8BUD0
   126.103 prot_pool → prot_G8BUD0  (cytoplasm)
   Genes: G8BUD0_TETPH

1829. draw_prot_G8BUD7
   133.804 prot_pool → prot_G8BUD7  (cytoplasm)
   Genes: G8BUD7_TETPH

1830. draw_prot_G8BUE1
   71.6141 prot_pool → prot_G8BUE1  (cytoplasm)
   Genes: G8BUE1_TETPH

1831. draw_prot_G8BUF4
   72.1107 prot_pool → prot_G8BUF4  (cytoplasm)
   Genes: G8BUF4_TETPH

1832. draw_prot_G8BUG6
   43.8455 prot_pool → prot_G8BUG6  (cytoplasm)
   Genes: G8BUG6_TETPH

1833. draw_prot_G8BUI3
   33.9939 prot_pool → prot_G8BUI3  (cytoplasm)
   Genes: G8BUI3_TETPH

1834. draw_prot_G8BUJ0
   24.832 prot_pool → prot_G8BUJ0  (cytoplasm)
   Genes: G8BUJ0_TETPH

1835. draw_prot_G8BUJ2
   40.3114 prot_pool → prot_G8BUJ2  (cytoplasm)
   Genes: G8BUJ2_TETPH

1836. draw_prot_G8BUJ3
   30.3578 prot_pool → prot_G8BUJ3  (cytoplasm)
   Genes: G8BUJ3_TETPH

1837. draw_prot_G8BUK8
   63.0896 prot_pool → prot_G8BUK8  (cytoplasm)
   Genes: G8BUK8_TETPH

1838. draw_prot_G8BUM7
   26.3226 prot_pool → prot_G8BUM7  (cytoplasm)
   Genes: G8BUM7_TETPH

1839. draw_prot_G8BUM8
   12.0526 prot_pool → prot_G8BUM8  (cytoplasm)
   Genes: G8BUM8_TETPH

1840. draw_prot_G8BUN6
   49.8768 prot_pool → prot_G8BUN6  (cytoplasm)
   Genes: G8BUN6_TETPH

1841. draw_prot_G8BUQ4
   26.5521 prot_pool → prot_G8BUQ4  (cytoplasm)
   Genes: G8BUQ4_TETPH

1842. draw_prot_G8BUS6
   30.5293 prot_pool → prot_G8BUS6  (cytoplasm)
   Genes: G8BUS6_TETPH

1843. draw_prot_G8BUV1
   97.4779 prot_pool → prot_G8BUV1  (cytoplasm)
   Genes: G8BUV1_TETPH

1844. draw_prot_G8BUY4
   124.652 prot_pool → prot_G8BUY4  (cytoplasm)
   Genes: G8BUY4_TETPH

1845. Calcium-transporting ATPase 2 (EC 3.6.3.8) (Vacuolar Ca(2+)-ATPase) (No1) (r_4237No1)
   H2O [vacuole] + Ca(2+) [cytoplasm] + ATP [vacuole] + 7.8468e-07 prot_G8BUY4 [cytoplasm] → H+ [vacuole] + phosphate [vacuole] + Ca(2+) [vacuole] + ADP [vacuole]
   Genes: G8BUY4_TETPH

1846. draw_prot_G8BUZ2
   49.6259 prot_pool → prot_G8BUZ2  (cytoplasm)
   Genes: G8BUZ2_TETPH

1847. draw_prot_G8BV07
   215.315 prot_pool → prot_G8BV07  (cytoplasm)
   Genes: G8BV07_TETPH

1848. draw_prot_G8BV36
   115.847 prot_pool → prot_G8BV36  (cytoplasm)
   Genes: G8BV36_TETPH

1849. draw_prot_G8BV44
   50.4244 prot_pool → prot_G8BV44  (cytoplasm)
   Genes: G8BV44_TETPH

1850. draw_prot_G8BV86
   63.6504 prot_pool → prot_G8BV86  (cytoplasm)
   Genes: G8BV86_TETPH

1851. draw_prot_G8BVD2
   40.4656 prot_pool → prot_G8BVD2  (cytoplasm)
   Genes: G8BVD2_TETPH

1852. draw_prot_G8BVF0
   99.7135 prot_pool → prot_G8BVF0  (cytoplasm)
   Genes: G8BVF0_TETPH

1853. draw_prot_G8BVG6
   50.9088 prot_pool → prot_G8BVG6  (cytoplasm)
   Genes: G8BVG6_TETPH

1854. draw_prot_G8BVH8
   45.5694 prot_pool → prot_G8BVH8  (cytoplasm)
   Genes: G8BVH8_TETPH

1855. draw_prot_G8BVN9
   26.4236 prot_pool → prot_G8BVN9  (cytoplasm)
   Genes: G8BVN9_TETPH

1856. draw_prot_G8BVS0
   55.0704 prot_pool → prot_G8BVS0  (cytoplasm)
   Genes: G8BVS0_TETPH

1857. draw_prot_G8BVU8
   38.9027 prot_pool → prot_G8BVU8  (cytoplasm)
   Genes: G8BVU8_TETPH

1858. draw_prot_G8BVW8
   40.1982 prot_pool → prot_G8BVW8  (cytoplasm)
   Genes: G8BVW8_TETPH

1859. draw_prot_G8BVZ7
   48.288 prot_pool → prot_G8BVZ7  (cytoplasm)
   Genes: G8BVZ7_TETPH

1860. draw_prot_G8BW38
   45.6514 prot_pool → prot_G8BW38  (cytoplasm)
   Genes: G8BW38_TETPH

1861. draw_prot_G8BW39
   20.745 prot_pool → prot_G8BW39  (cytoplasm)
   Genes: G8BW39_TETPH

1862. draw_prot_G8BW51
   75.1155 prot_pool → prot_G8BW51  (cytoplasm)
   Genes: G8BW51_TETPH

1863. draw_prot_G8BW58
   35.307 prot_pool → prot_G8BW58  (cytoplasm)
   Genes: G8BW58_TETPH

1864. draw_prot_G8BW61
   33.742 prot_pool → prot_G8BW61  (cytoplasm)
   Genes: G8BW61_TETPH

1865. draw_prot_G8BW78
   50.808 prot_pool → prot_G8BW78  (cytoplasm)
   Genes: G8BW78_TETPH

1866. draw_prot_G8BW83
   40.5421 prot_pool → prot_G8BW83  (cytoplasm)
   Genes: G8BW83_TETPH

1867. draw_prot_G8BWC4
   32.657 prot_pool → prot_G8BWC4  (cytoplasm)
   Genes: G8BWC4_TETPH

1868. draw_prot_G8BWD0
   44.4258 prot_pool → prot_G8BWD0  (cytoplasm)
   Genes: G8BWD0_TETPH

1869. draw_prot_G8BWD5
   53.5663 prot_pool → prot_G8BWD5  (cytoplasm)
   Genes: G8BWD5_TETPH

1870. draw_prot_G8BWF0
   114.705 prot_pool → prot_G8BWF0  (cytoplasm)
   Genes: G8BWF0_TETPH

1871. draw_prot_G8BWF8
   20.4128 prot_pool → prot_G8BWF8  (cytoplasm)
   Genes: G8BWF8_TETPH

1872. 3-hexaprenyl-4,5-dihydroxybenzoate hydroxylase (No1) (r_0043No1)
   pmet_r_0043 + 1.3643e-05 prot_G8BWF8 → 3-hexaprenyl-4,5-dihydroxybenzoic acid  (cytoplasm)
   Genes: G8BWF8_TETPH

1873. draw_prot_G8BWG9
   103.695 prot_pool → prot_G8BWG9  (cytoplasm)
   Genes: G8BWG9_TETPH

1874. draw_prot_G8BWI9
   15.0373 prot_pool → prot_G8BWI9  (cytoplasm)
   Genes: G8BWI9_TETPH

1875. draw_prot_G8BWK2
   20.7088 prot_pool → prot_G8BWK2  (cytoplasm)
   Genes: G8BWK2_TETPH

1876. draw_prot_G8BWL7
   55.2817 prot_pool → prot_G8BWL7  (cytoplasm)
   Genes: G8BWL7_TETPH

1877. draw_prot_G8BWM4
   154.764 prot_pool → prot_G8BWM4  (cytoplasm)
   Genes: G8BWM4_TETPH

1878. draw_prot_G8BWM7
   107.312 prot_pool → prot_G8BWM7  (cytoplasm)
   Genes: G8BWM7_TETPH

1879. draw_prot_G8BWN6
   54.5829 prot_pool → prot_G8BWN6  (cytoplasm)
   Genes: G8BWN6_TETPH

1880. draw_prot_G8BWP7
   62.8055 prot_pool → prot_G8BWP7  (cytoplasm)
   Genes: G8BWP7_TETPH

1881. draw_prot_G8BWX5
   57.1363 prot_pool → prot_G8BWX5  (cytoplasm)
   Genes: G8BWX5_TETPH

1882. draw_prot_G8BWX7
   98.4731 prot_pool → prot_G8BWX7  (cytoplasm)
   Genes: G8BWX7_TETPH

1883. draw_prot_G8BWY6
   43.3121 prot_pool → prot_G8BWY6  (cytoplasm)
   Genes: G8BWY6_TETPH

1884. draw_prot_G8BWZ8
   11.5872 prot_pool → prot_G8BWZ8  (cytoplasm)
   Genes: G8BWZ8_TETPH

1885. draw_prot_G8BX36
   31.8029 prot_pool → prot_G8BX36  (cytoplasm)
   Genes: G8BX36_TETPH

1886. draw_prot_G8BX42
   108.23 prot_pool → prot_G8BX42  (cytoplasm)
   Genes: G8BX42_TETPH

1887. draw_prot_G8BX68
   34.3645 prot_pool → prot_G8BX68  (cytoplasm)
   Genes: G8BX68_TETPH

1888. draw_prot_G8BX87
   207.617 prot_pool → prot_G8BX87  (cytoplasm)
   Genes: G8BX87_TETPH

1889. draw_prot_G8BX94
   35.7765 prot_pool → prot_G8BX94  (cytoplasm)
   Genes: G8BX94_TETPH

1890. draw_prot_G8BXC7
   126.54 prot_pool → prot_G8BXC7  (cytoplasm)
   Genes: G8BXC7_TETPH

1891. draw_prot_G8BXF7
   186.289 prot_pool → prot_G8BXF7  (cytoplasm)
   Genes: G8BXF7_TETPH

1892. draw_prot_G8BXH3
   56.5077 prot_pool → prot_G8BXH3  (cytoplasm)
   Genes: G8BXH3_TETPH

1893. draw_prot_G8BXJ2
   67.1962 prot_pool → prot_G8BXJ2  (cytoplasm)
   Genes: G8BXJ2_TETPH

1894. draw_prot_G8BXM5
   108.509 prot_pool → prot_G8BXM5  (cytoplasm)
   Genes: G8BXM5_TETPH

1895. draw_prot_G8BXM6
   118.526 prot_pool → prot_G8BXM6  (cytoplasm)
   Genes: G8BXM6_TETPH

1896. draw_prot_G8BXN5
   35.436 prot_pool → prot_G8BXN5  (cytoplasm)
   Genes: G8BXN5_TETPH

1897. draw_prot_G8BXN9
   50.9215 prot_pool → prot_G8BXN9  (cytoplasm)
   Genes: G8BXN9_TETPH

1898. draw_prot_G8BXR3
   33.4568 prot_pool → prot_G8BXR3  (cytoplasm)
   Genes: G8BXR3_TETPH

1899. draw_prot_G8BXR8
   18.8783 prot_pool → prot_G8BXR8  (cytoplasm)
   Genes: G8BXR8_TETPH

1900. draw_prot_G8BXZ5
   33.24 prot_pool → prot_G8BXZ5  (cytoplasm)
   Genes: G8BXZ5_TETPH

1901. draw_prot_G8BY07
   16.0825 prot_pool → prot_G8BY07  (cytoplasm)
   Genes: G8BY07_TETPH

1902. superoxide:superoxide oxidoreductase (No1) (r_4270No1)
   2 H+ + 2 superoxide + 2.7778e-09 prot_G8BY07 → hydrogen peroxide + oxygen  (cytoplasm)
   Genes: G8BY07_TETPH

1903. superoxide:superoxide oxidoreductase (reversible) (No1) (r_4270_REVNo1)
   hydrogen peroxide + oxygen + 2.7778e-09 prot_G8BY07 → 2 H+ + 2 superoxide  (cytoplasm)
   Genes: G8BY07_TETPH

1904. draw_prot_G8BY11
   51.4042 prot_pool → prot_G8BY11  (cytoplasm)
   Genes: G8BY11_TETPH

1905. draw_prot_G8BY27
   30.4183 prot_pool → prot_G8BY27  (cytoplasm)
   Genes: G8BY27_TETPH

1906. draw_prot_G8BY28
   53.9933 prot_pool → prot_G8BY28  (cytoplasm)
   Genes: G8BY28_TETPH

1907. draw_prot_G8BY51
   29.8935 prot_pool → prot_G8BY51  (cytoplasm)
   Genes: G8BY51_TETPH

1908. draw_prot_G8BY63
   50.7703 prot_pool → prot_G8BY63  (cytoplasm)
   Genes: G8BY63_TETPH

1909. draw_prot_G8BY80
   160.295 prot_pool → prot_G8BY80  (cytoplasm)
   Genes: G8BY80_TETPH

1910. draw_prot_G8BYA3
   101.748 prot_pool → prot_G8BYA3  (cytoplasm)
   Genes: G8BYA3_TETPH

1911. draw_prot_G8BYA5
   6.9018 prot_pool → prot_G8BYA5  (cytoplasm)
   Genes: G8BYA5_TETPH

1912. draw_prot_G8BYB6
   64.7778 prot_pool → prot_G8BYB6  (cytoplasm)
   Genes: G8BYB6_TETPH

1913. draw_prot_G8BYD1
   71.4371 prot_pool → prot_G8BYD1  (cytoplasm)
   Genes: G8BYD1_TETPH

1914. draw_prot_G8BYE2
   20.0505 prot_pool → prot_G8BYE2  (cytoplasm)
   Genes: G8BYE2_TETPH

1915. draw_prot_G8BYE7
   36.4587 prot_pool → prot_G8BYE7  (cytoplasm)
   Genes: G8BYE7_TETPH

1916. draw_prot_G8BYE9
   44.9383 prot_pool → prot_G8BYE9  (cytoplasm)
   Genes: G8BYE9_TETPH

1917. draw_prot_G8BYI5
   50.9726 prot_pool → prot_G8BYI5  (cytoplasm)
   Genes: G8BYI5_TETPH

1918. draw_prot_G8BYI8
   46.9174 prot_pool → prot_G8BYI8  (cytoplasm)
   Genes: G8BYI8_TETPH

1919. (S)-dihydroorotate:quinone oxidoreductase (No1) (r_5193No1)
   (S)-dihydroorotate [cytoplasm] + ubiquinone-6 [mitochondrion] + 3.23e-06 prot_G8BYI8 [cytoplasm] → orotate [cytoplasm] + ubiquinol-6 [mitochondrion]
   Genes: G8BYI8_TETPH

1920. (S)-dihydroorotate:quinone oxidoreductase (reversible) (No1) (r_5193_REVNo1)
   orotate [cytoplasm] + ubiquinol-6 [mitochondrion] + 0.00012626 prot_G8BYI8 [cytoplasm] → (S)-dihydroorotate [cytoplasm] + ubiquinone-6 [mitochondrion]
   Genes: G8BYI8_TETPH

1921. draw_prot_G8BYJ8
   67.0032 prot_pool → prot_G8BYJ8  (cytoplasm)
   Genes: G8BYJ8_TETPH

1922. draw_prot_G8BYL8
   67.3055 prot_pool → prot_G8BYL8  (cytoplasm)
   Genes: G8BYL8_TETPH

1923. draw_prot_G8BYQ8
   130.714 prot_pool → prot_G8BYQ8  (cytoplasm)
   Genes: G8BYQ8_TETPH

1924. draw_prot_G8BYR2
   73.7417 prot_pool → prot_G8BYR2  (cytoplasm)
   Genes: G8BYR2_TETPH

1925. draw_prot_G8BYT8
   61.7451 prot_pool → prot_G8BYT8  (cytoplasm)
   Genes: G8BYT8_TETPH

1926. draw_prot_G8BYZ3
   11.5464 prot_pool → prot_G8BYZ3  (cytoplasm)
   Genes: G8BYZ3_TETPH

1927. draw_prot_G8BYZ5
   63.6166 prot_pool → prot_G8BYZ5  (cytoplasm)
   Genes: G8BYZ5_TETPH

1928. draw_prot_G8BZ09
   36.5452 prot_pool → prot_G8BZ09  (cytoplasm)
   Genes: G8BZ09_TETPH

1929. draw_prot_G8BZ26
   34.7113 prot_pool → prot_G8BZ26  (cytoplasm)
   Genes: G8BZ26_TETPH

1930. draw_prot_G8BZ41
   79.9929 prot_pool → prot_G8BZ41  (cytoplasm)
   Genes: G8BZ41_TETPH

1931. Triphosphate phosphohydrolase (No2) (r_4403No2)
   1.8057e-09 prot_G8BZ41 + pmet_r_4403 → diphosphate + phosphate  (cytoplasm)
   Genes: G8BZ41_TETPH

1932. draw_prot_G8BZ65
   58.7487 prot_pool → prot_G8BZ65  (cytoplasm)
   Genes: G8BZ65_TETPH

1933. draw_prot_G8BZ71
   46.7299 prot_pool → prot_G8BZ71  (cytoplasm)
   Genes: G8BZ71_TETPH

1934. draw_prot_G8BZ85
   61.7171 prot_pool → prot_G8BZ85  (cytoplasm)
   Genes: G8BZ85_TETPH

1935. draw_prot_G8BZ90
   98.2282 prot_pool → prot_G8BZ90  (cytoplasm)
   Genes: G8BZ90_TETPH

1936. draw_prot_G8BZA1
   126.748 prot_pool → prot_G8BZA1  (cytoplasm)
   Genes: G8BZA1_TETPH

1937. draw_prot_G8BZB1
   12.1576 prot_pool → prot_G8BZB1  (cytoplasm)
   Genes: G8BZB1_TETPH

1938. draw_prot_G8BZB5
   30.4961 prot_pool → prot_G8BZB5  (cytoplasm)
   Genes: G8BZB5_TETPH

1939. draw_prot_G8BZC4
   44.4082 prot_pool → prot_G8BZC4  (cytoplasm)
   Genes: G8BZC4_TETPH

1940. draw_prot_G8BZD3
   216.175 prot_pool → prot_G8BZD3  (cytoplasm)
   Genes: G8BZD3_TETPH

1941. draw_prot_G8BZG6
   87.3687 prot_pool → prot_G8BZG6  (cytoplasm)
   Genes: G8BZG6_TETPH

1942. draw_prot_G8BZH6
   76.4246 prot_pool → prot_G8BZH6  (cytoplasm)
   Genes: G8BZH6_TETPH

1943. draw_prot_G8BZI8
   54.7088 prot_pool → prot_G8BZI8  (cytoplasm)
   Genes: G8BZI8_TETPH

1944. draw_prot_G8BZJ2
   98.444 prot_pool → prot_G8BZJ2  (cytoplasm)
   Genes: G8BZJ2_TETPH

1945. draw_prot_G8BZK2
   85.8878 prot_pool → prot_G8BZK2  (cytoplasm)
   Genes: G8BZK2_TETPH

1946. draw_prot_G8BZP6
   38.2671 prot_pool → prot_G8BZP6  (cytoplasm)
   Genes: G8BZP6_TETPH

1947. draw_prot_G8BZR0
   65.1263 prot_pool → prot_G8BZR0  (cytoplasm)
   Genes: G8BZR0_TETPH

1948. draw_prot_G8BZV3
   47.8151 prot_pool → prot_G8BZV3  (cytoplasm)
   Genes: G8BZV3_TETPH

1949. draw_prot_G8BZX2
   44.2369 prot_pool → prot_G8BZX2  (cytoplasm)
   Genes: G8BZX2_TETPH

1950. draw_prot_G8BZY2
   52.6358 prot_pool → prot_G8BZY2  (cytoplasm)
   Genes: G8BZY2_TETPH

1951. draw_prot_G8BZZ1
   24.0574 prot_pool → prot_G8BZZ1  (cytoplasm)
   Genes: G8BZZ1_TETPH

1952. draw_prot_G8BZZ3
   62.5588 prot_pool → prot_G8BZZ3  (cytoplasm)
   Genes: G8BZZ3_TETPH

1953. draw_prot_G8BZZ4
   75.2278 prot_pool → prot_G8BZZ4  (cytoplasm)
   Genes: G8BZZ4_TETPH

1954. draw_prot_G8C004
   21.225 prot_pool → prot_G8C004  (cytoplasm)
   Genes: G8C004_TETPH

1955. ATP:D-Gluconate 6-phosphotransferase (No1) (r_4232No1)
   ATP + D-gluconate + 2.924e-05 prot_G8C004 → 6-phospho-D-gluconate + ADP + H+  (cytoplasm)
   Genes: G8C004_TETPH

1956. ATP:D-Gluconate 6-phosphotransferase (r_4566), EC 2.7.1.12
   6-phospho-D-gluconate + ADP + H+ → ATP + D-gluconate  (cytoplasm)
   Note: NOTES: metabolites observed in metabolomics data (PR #156)

1957. D-gluconate transport via proton symport, reversible (r_5202)
   H+ [cytoplasm] + D-gluconate [cytoplasm] → H+ [extracellular] + D-gluconate [extracellular]
   Note: NOTES: added after Gapfilling;

1958. D-gluconate transport via proton symport, reversible (reversible) (r_5202_REV)
   H+ [extracellular] + D-gluconate [extracellular] → H+ [cytoplasm] + D-gluconate [cytoplasm]
   Note: NOTES: added after Gapfilling;

1959. 6-phosphogluconate phosphatase (r_4567), EC 3.1.3.-, 3.1.3.2, 3.1.3.29
   6-phospho-D-gluconate → phosphate + D-gluconate  (cytoplasm)
   Note: NOTES: metabolites observed in metabolomics data (PR #156)

1960. 6-Phospho-D-gluconate transport in/out via proton symport (reversible) (r_4458_REV)
   6-phospho-D-gluconate [cytoplasm] + H+ [cytoplasm] → H+ [extracellular] + 6-phospho-D-gluconate [extracellular]
   Note: NOTES: added after the Biolog update (PR #149); seed:rxn05482;6-phospho-D-gluconate_P Source

1961. 6-Phospho-D-gluconate transport in/out via proton symport (r_4458)
   H+ [extracellular] + 6-phospho-D-gluconate [extracellular] → 6-phospho-D-gluconate [cytoplasm] + H+ [cytoplasm]
   Note: NOTES: added after the Biolog update (PR #149); seed:rxn05482;6-phospho-D-gluconate_P Source

1962. draw_prot_G8C015
   62.6468 prot_pool → prot_G8C015  (cytoplasm)
   Genes: G8C015_TETPH

1963. draw_prot_G8C029
   16.6188 prot_pool → prot_G8C029  (cytoplasm)
   Genes: G8C029_TETPH

1964. draw_prot_G8C035
   42.8894 prot_pool → prot_G8C035  (cytoplasm)
   Genes: G8C035_TETPH

1965. draw_prot_G8C046
   60.6027 prot_pool → prot_G8C046  (cytoplasm)
   Genes: G8C046_TETPH

1966. draw_prot_G8C048
   26.1518 prot_pool → prot_G8C048  (cytoplasm)
   Genes: G8C048_TETPH

1967. draw_prot_G8C065
   47.8221 prot_pool → prot_G8C065  (cytoplasm)
   Genes: G8C065_TETPH

1968. draw_prot_G8C073
   36.2521 prot_pool → prot_G8C073  (cytoplasm)
   Genes: G8C073_TETPH

1969. draw_prot_G8C0A8
   66.9502 prot_pool → prot_G8C0A8  (cytoplasm)
   Genes: G8C0A8_TETPH

1970. draw_prot_G8C0A9
   62.0448 prot_pool → prot_G8C0A9  (cytoplasm)
   Genes: G8C0A9_TETPH

1971. draw_prot_G8C0C2
   119.429 prot_pool → prot_G8C0C2  (cytoplasm)
   Genes: G8C0C2_TETPH

1972. draw_prot_G8C0C6
   76.8335 prot_pool → prot_G8C0C6  (cytoplasm)
   Genes: G8C0C6_TETPH

1973. draw_prot_G8C0D3
   36.8558 prot_pool → prot_G8C0D3  (cytoplasm)
   Genes: G8C0D3_TETPH

1974. draw_prot_G8C0D8
   7.3995 prot_pool → prot_G8C0D8  (cytoplasm)
   Genes: G8C0D8_TETPH

1975. draw_prot_G8C0E5
   33.6922 prot_pool → prot_G8C0E5  (cytoplasm)
   Genes: G8C0E5_TETPH

1976. draw_prot_G8C0E8
   44.0029 prot_pool → prot_G8C0E8  (cytoplasm)
   Genes: G8C0E8_TETPH

1977. draw_prot_G8C0E9
   26.2798 prot_pool → prot_G8C0E9  (cytoplasm)
   Genes: G8C0E9_TETPH

1978. draw_prot_G8C0G7
   41.0084 prot_pool → prot_G8C0G7  (cytoplasm)
   Genes: G8C0G7_TETPH

1979. draw_prot_G8C0H0
   58.2616 prot_pool → prot_G8C0H0  (cytoplasm)
   Genes: G8C0H0_TETPH

1980. 3-Hydroxy-2-methylpropanoyl-CoA hydrolase (No1) (r_4223No1)
   H2O [mitochondrion] + 3-hydroxy-2-methylpropanoyl-CoA [mitochondrion] + 1.0443e-06 prot_G8C0H0 [cytoplasm] → CoA [mitochondrion] + H+ [mitochondrion] + 3-hydroxy-2-methylpropanoate [mitochondrion]
   Genes: G8C0H0_TETPH

1981. 3-Hydroxy-2-methylpropanoyl-CoA hydrolase (reversible) (No1) (r_4223_REVNo1)
   CoA [mitochondrion] + H+ [mitochondrion] + 3-hydroxy-2-methylpropanoate [mitochondrion] + 1.0443e-06 prot_G8C0H0 [cytoplasm] → H2O [mitochondrion] + 3-hydroxy-2-methylpropanoyl-CoA [mitochondrion]
   Genes: G8C0H0_TETPH

1982. draw_prot_G8C0I1
   27.0553 prot_pool → prot_G8C0I1  (cytoplasm)
   Genes: G8C0I1_TETPH

1983. draw_prot_G8C0I4
   42.041 prot_pool → prot_G8C0I4  (cytoplasm)
   Genes: G8C0I4_TETPH

1984. draw_prot_G8C0K5
   56.1553 prot_pool → prot_G8C0K5  (cytoplasm)
   Genes: G8C0K5_TETPH

1985. draw_prot_G8C0K6
   72.7704 prot_pool → prot_G8C0K6  (cytoplasm)
   Genes: G8C0K6_TETPH

1986. draw_prot_G8C0L6
   29.7097 prot_pool → prot_G8C0L6  (cytoplasm)
   Genes: G8C0L6_TETPH

1987. draw_prot_G8C0M6
   75.9482 prot_pool → prot_G8C0M6  (cytoplasm)
   Genes: G8C0M6_TETPH

1988. draw_prot_G8C0P0
   60.4082 prot_pool → prot_G8C0P0  (cytoplasm)
   Genes: G8C0P0_TETPH

1989. draw_prot_G8C0P2
   64.0948 prot_pool → prot_G8C0P2  (cytoplasm)
   Genes: G8C0P2_TETPH

1990. draw_prot_G8C0Q8
   40.8946 prot_pool → prot_G8C0Q8  (cytoplasm)
   Genes: G8C0Q8_TETPH

1991. draw_prot_G8C0Q9
   44.2286 prot_pool → prot_G8C0Q9  (cytoplasm)
   Genes: G8C0Q9_TETPH

1992. draw_prot_G8C0T8
   60.0345 prot_pool → prot_G8C0T8  (cytoplasm)
   Genes: G8C0T8_TETPH

1993. draw_prot_G8C0V3
   64.0089 prot_pool → prot_G8C0V3  (cytoplasm)
   Genes: G8C0V3_TETPH

1994. draw_prot_G8C0X5
   80.0348 prot_pool → prot_G8C0X5  (cytoplasm)
   Genes: G8C0X5_TETPH

1995. draw_prot_G8C0Y7
   32.6322 prot_pool → prot_G8C0Y7  (cytoplasm)
   Genes: G8C0Y7_TETPH

1996. Cytochrome c apocytochrome-c-lyase (No1) (r_4152No1)
   pmet_r_4152 [mitochondrion] + 4.1459e-08 prot_G8C0Y7 [cytoplasm] → ferroheme b [mitochondrion] + Apocytochrome c [mitochondrion]
   Genes: G8C0Y7_TETPH

1997. Cytochrome c apocytochrome-c-lyase (reversible) (arm) (arm_r_4152_REV)
   ferroheme b + Apocytochrome c → pmet_r_4152_REV  (mitochondrion)
   Genes: G8C0Y7_TETPH or G8C1C3_TETPH

1998. Cytochrome c apocytochrome-c-lyase (reversible) (No1) (r_4152_REVNo1)
   4.1459e-08 prot_G8C0Y7 [cytoplasm] + pmet_r_4152_REV [mitochondrion] → Cytochrome c [mitochondrion]
   Genes: G8C0Y7_TETPH

1999. Cytochrome c apocytochrome-c-lyase (arm) (arm_r_4152)
   Cytochrome c → pmet_r_4152  (mitochondrion)
   Genes: G8C0Y7_TETPH or G8C1C3_TETPH

2000. Cytochrome c apocytochrome-c-lyase (No2) (r_4152No2)
   pmet_r_4152 [mitochondrion] + 4.1459e-08 prot_G8C1C3 [cytoplasm] → ferroheme b [mitochondrion] + Apocytochrome c [mitochondrion]
   Genes: G8C1C3_TETPH

2001. Cytochrome c apocytochrome-c-lyase (reversible) (No2) (r_4152_REVNo2)
   4.1459e-08 prot_G8C1C3 [cytoplasm] + pmet_r_4152_REV [mitochondrion] → Cytochrome c [mitochondrion]
   Genes: G8C1C3_TETPH

2002. draw_prot_G8C0Z7
   108.238 prot_pool → prot_G8C0Z7  (cytoplasm)
   Genes: G8C0Z7_TETPH

2003. draw_prot_G8C109
   45.9948 prot_pool → prot_G8C109  (cytoplasm)
   Genes: G8C109_TETPH

2004. draw_prot_G8C114
   44.6999 prot_pool → prot_G8C114  (cytoplasm)
   Genes: G8C114_TETPH

2005. draw_prot_G8C171
   61.9866 prot_pool → prot_G8C171  (cytoplasm)
   Genes: G8C171_TETPH

2006. draw_prot_G8C189
   39.1338 prot_pool → prot_G8C189  (cytoplasm)
   Genes: G8C189_TETPH

2007. draw_prot_G8C1C3
   31.6634 prot_pool → prot_G8C1C3  (cytoplasm)
   Genes: G8C1C3_TETPH

2008. draw_prot_G8C1D1
   19.6843 prot_pool → prot_G8C1D1  (cytoplasm)
   Genes: G8C1D1_TETPH

2009. draw_prot_G8C1D7
   39.4551 prot_pool → prot_G8C1D7  (cytoplasm)
   Genes: G8C1D7_TETPH

2010. draw_prot_G8C1D9
   41.7688 prot_pool → prot_G8C1D9  (cytoplasm)
   Genes: G8C1D9_TETPH

2011. draw_prot_G8C1E2
   34.0459 prot_pool → prot_G8C1E2  (cytoplasm)
   Genes: G8C1E2_TETPH

2012. draw_prot_G8C1G5
   20.519 prot_pool → prot_G8C1G5  (cytoplasm)
   Genes: G8C1G5_TETPH

2013. nucleoside-triphosphate diphosphohydrolase (No1) (r_4265No1)
   H2O + ribonucleoside 5'-triphosphate + 6.1866e-07 prot_G8C1G5 → diphosphate + H+ + ribonucleoside 5'-phosphate  (cytoplasm)
   Genes: G8C1G5_TETPH

2014. dTTP diphosphohydrolase (No1) (r_4268No1)
   dTTP + H2O + 6.1866e-07 prot_G8C1G5 → diphosphate + dTMP + H+  (cytoplasm)
   Genes: G8C1G5_TETPH

2015. Inosine triphosphate pyrophosphatase (ITPase) (Inosine triphosphatase) (EC 3.6.1.9) (Hydroxylaminopurine sensitivity protein 1) (Non-canonical purine NTP pyrophosphatase) (Non-standard purine NTP pyrophosphatase) (Nucleoside-triphosphate diphosphatase) (Nucleoside-triphosphate pyrophosphatase) (NTPase) (No1) (r_4269No1)
   H2O + 2'-deoxyribonucleoside 5'-triphosphate + 6.1866e-07 prot_G8C1G5 → diphosphate + H+ + 2'-deoxyribonucleoside 5'-phosphate  (cytoplasm)
   Genes: G8C1G5_TETPH

2016. Inosine triphosphate pyrophosphatase (ITPase) (Inosine triphosphatase) (EC 3.6.1.9) (Hydroxylaminopurine sensitivity protein 1) (Non-canonical purine NTP pyrophosphatase) (Non-standard purine NTP pyrophosphatase) (Nucleoside-triphosphate diphosphatase) (Nucleoside-triphosphate pyrophosphatase) (NTPase) (reversible) (No1) (r_4269_REVNo1)
   diphosphate + H+ + 2'-deoxyribonucleoside 5'-phosphate + 3.5162e-06 prot_G8C1G5 → H2O + 2'-deoxyribonucleoside 5'-triphosphate  (cytoplasm)
   Genes: G8C1G5_TETPH

2017. draw_prot_G8C1H5
   61.6422 prot_pool → prot_G8C1H5  (cytoplasm)
   Genes: G8C1H5_TETPH

2018. draw_prot_G8C1I3
   135.951 prot_pool → prot_G8C1I3  (cytoplasm)
   Genes: G8C1I3_TETPH

2019. Manganese-transporting ATPase 1 (EC 3.6.3.-) (No2) (r_4181No2)
   pmet_r_4181 [cytoplasm] + 7.8468e-07 prot_G8C1I3 [cytoplasm] → ADP [cytoplasm] + H+ [cytoplasm] + phosphate [cytoplasm] + Mn(2+) [endoplasmic reticulum]
   Genes: G8C1I3_TETPH

2020. Manganese-transporting ATPase 1 (EC 3.6.3.-) (reversible) (arm) (arm_r_4181_REV)
   ADP [cytoplasm] + H+ [cytoplasm] + phosphate [cytoplasm] + Mn(2+) [endoplasmic reticulum] → pmet_r_4181_REV [cytoplasm]
   Genes: G8C1I4_TETPH or G8C1I3_TETPH

2021. Manganese-transporting ATPase 1 (EC 3.6.3.-) (reversible) (No1) (r_4181_REVNo1)
   2.8842e-07 prot_G8C1I4 + pmet_r_4181_REV → ATP + H2O + Mn(2+)  (cytoplasm)
   Genes: G8C1I4_TETPH

2022. Mn(2+) transport (reversible) (r_4590_REV)
   H+ [cytoplasm] + Mn(2+) [cytoplasm] → H+ [extracellular] + Mn(2+) [extracellular]
   Genes: G8BQI4_TETPH or G8BU77_TETPH or G8BMI1_TETPH or G8BNJ4_TETPH or G8BWD8_TETPH or G8BQ63_TETPH or G8C0I0_TETPH or G8BNR5_TETPH
   Note: NOTES:added for BiomassUpdate (PR #174)

2023. Mn(2+) transport (r_4590)
   H+ [extracellular] + Mn(2+) [extracellular] → H+ [cytoplasm] + Mn(2+) [cytoplasm]
   Genes: G8BQI4_TETPH or G8BU77_TETPH or G8BMI1_TETPH or G8BNJ4_TETPH or G8BWD8_TETPH or G8BQ63_TETPH or G8C0I0_TETPH or G8BNR5_TETPH
   Note: NOTES:added for BiomassUpdate (PR #174)

2024. Manganese-transporting ATPase 1 (EC 3.6.3.-) (arm) (arm_r_4181)
   ATP + H2O + Mn(2+) → pmet_r_4181  (cytoplasm)
   Genes: G8C1I4_TETPH or G8C1I3_TETPH

2025. Manganese-transporting ATPase 1 (EC 3.6.3.-) (No1) (r_4181No1)
   pmet_r_4181 [cytoplasm] + 7.8468e-07 prot_G8C1I4 [cytoplasm] → ADP [cytoplasm] + H+ [cytoplasm] + phosphate [cytoplasm] + Mn(2+) [endoplasmic reticulum]
   Genes: G8C1I4_TETPH

2026. Manganese-transporting ATPase 1 (EC 3.6.3.-) (reversible) (No2) (r_4181_REVNo2)
   2.8842e-07 prot_G8C1I3 + pmet_r_4181_REV → ATP + H2O + Mn(2+)  (cytoplasm)
   Genes: G8C1I3_TETPH

2027. draw_prot_G8C1I4
   104.091 prot_pool → prot_G8C1I4  (cytoplasm)
   Genes: G8C1I4_TETPH

2028. draw_prot_G8C1J1
   54.1572 prot_pool → prot_G8C1J1  (cytoplasm)
   Genes: G8C1J1_TETPH

2029. draw_prot_G8C1L5
   32.7101 prot_pool → prot_G8C1L5  (cytoplasm)
   Genes: G8C1L5_TETPH

2030. draw_prot_G8C1L7
   23.0791 prot_pool → prot_G8C1L7  (cytoplasm)
   Genes: G8C1L7_TETPH

2031. draw_prot_G8C1L9
   29.092 prot_pool → prot_G8C1L9  (cytoplasm)
   Genes: G8C1L9_TETPH

2032. draw_prot_G8C1P0
   44.1624 prot_pool → prot_G8C1P0  (cytoplasm)
   Genes: G8C1P0_TETPH

2033. draw_prot_G8C1Q4
   81.0517 prot_pool → prot_G8C1Q4  (cytoplasm)
   Genes: G8C1Q4_TETPH

2034. draw_prot_G8C1S7
   53.9201 prot_pool → prot_G8C1S7  (cytoplasm)
   Genes: G8C1S7_TETPH

2035. draw_prot_G8C1U0
   40.794 prot_pool → prot_G8C1U0  (cytoplasm)
   Genes: G8C1U0_TETPH

2036. draw_prot_G8C1U1
   57.1891 prot_pool → prot_G8C1U1  (cytoplasm)
   Genes: G8C1U1_TETPH

2037. draw_prot_G8C1U4
   52.2824 prot_pool → prot_G8C1U4  (cytoplasm)
   Genes: G8C1U4_TETPH

2038. draw_prot_G8C1V7
   113.733 prot_pool → prot_G8C1V7  (cytoplasm)
   Genes: G8C1V7_TETPH

2039. draw_prot_G8C1X5
   34.2166 prot_pool → prot_G8C1X5  (cytoplasm)
   Genes: G8C1X5_TETPH

2040. 4-nitrophenyl phosphate phosphohydrolase (No1) (r_4220No1)
   H2O + 4-nitrophenyl phosphate + 2.572e-06 prot_G8C1X5 → H+ + phosphate + 4-nitrophenol  (cytoplasm)
   Genes: G8C1X5_TETPH

2041. 4-nitrophenyl phosphate phosphohydrolase (reversible) (No1) (r_4220_REVNo1)
   H+ + phosphate + 4-nitrophenol + 2.572e-06 prot_G8C1X5 → H2O + 4-nitrophenyl phosphate  (cytoplasm)
   Genes: G8C1X5_TETPH

2042. draw_prot_G8C1X6
   48.5466 prot_pool → prot_G8C1X6  (cytoplasm)
   Genes: G8C1X6_TETPH

2043. draw_prot_G8C1X9
   58.8073 prot_pool → prot_G8C1X9  (cytoplasm)
   Genes: G8C1X9_TETPH

2044. draw_prot_G8C204
   52.1819 prot_pool → prot_G8C204  (cytoplasm)
   Genes: G8C204_TETPH

2045. draw_prot_G8C218
   38.7228 prot_pool → prot_G8C218  (cytoplasm)
   Genes: G8C218_TETPH

2046. draw_prot_G8C242
   43.2532 prot_pool → prot_G8C242  (cytoplasm)
   Genes: G8C242_TETPH

2047. draw_prot_G8C282
   23.2833 prot_pool → prot_G8C282  (cytoplasm)
   Genes: G8C282_TETPH

2048. draw_prot_G8C2C6
   38.1619 prot_pool → prot_G8C2C6  (cytoplasm)
   Genes: G8C2C6_TETPH

2049. draw_prot_G8C2E9
   65.2043 prot_pool → prot_G8C2E9  (cytoplasm)
   Genes: G8C2E9_TETPH

2050. draw_prot_G8C2G1
   57.75 prot_pool → prot_G8C2G1  (cytoplasm)
   Genes: G8C2G1_TETPH

2051. draw_prot_G8C2G3
   61.7052 prot_pool → prot_G8C2G3  (cytoplasm)
   Genes: G8C2G3_TETPH

2052. draw_prot_G8C2G6
   37.7277 prot_pool → prot_G8C2G6  (cytoplasm)
   Genes: G8C2G6_TETPH

2053. ADP-ribose 2,3-cyclic phosphodiesterase (r_0155), EC 3.1.4.37
   2',3'-cyclic AMP + H+ + H2O → adenosine 2'-phosphate  (cytoplasm)
   Genes: G8BNX0_TETPH

2054. alkaline phosphatase (r_4495), EC 3.1.3.-
   adenosine 2'-phosphate + H2O → adenosine + phosphate  (cytoplasm)
   Note: NOTES: added after the Biolog update (PR #149); rhea:37343;adenosine 2'-phosphate_P Source

2055. Adenosine- 2'-Monophosphate transport in via proton symport (reversible) (r_4465_REV)
   adenosine 2'-phosphate [cytoplasm] + H+ [cytoplasm] → H+ [extracellular] + adenosine 2'-phosphate [extracellular]
   Note: NOTES: added after the Biolog update (PR #149); seed:rxn05721;CMP_P Source

2056. Adenosine- 2'-Monophosphate transport in via proton symport (r_4465)
   H+ [extracellular] + adenosine 2'-phosphate [extracellular] → adenosine 2'-phosphate [cytoplasm] + H+ [cytoplasm]
   Note: NOTES: added after the Biolog update (PR #149); seed:rxn05721;CMP_P Source

2057. D-arabinono-1,4-lactone oxidase (r_0319), EC 1.1.3.37
   D-arabinono-1,4-lactone + oxygen → dehydro-D-arabinono-1,4-lactone + hydrogen peroxide  (cytoplasm)
   Genes: G8BX95_TETPH

2058. D-arabinono-1,4-lactone oxidase (reversible) (r_0319_REV), EC 1.1.3.37
   dehydro-D-arabinono-1,4-lactone + hydrogen peroxide → D-arabinono-1,4-lactone + oxygen  (cytoplasm)
   Genes: G8BX95_TETPH

2059. D-arabinose 1-dehydrogenase (NAD) (r_0320), EC 1.1.1.116
   D-arabinose + NAD → D-arabinono-1,4-lactone + H+ + NADH  (cytoplasm)
   Genes: G8BRN3_TETPH

2060. deoxyhypusine synthase, cytosolic/mitochondrial (r_0331), EC 2.5.1.46
   H2O [cytoplasm] + spermidine [cytoplasm] + ubiquinone-6 [mitochondrion] → 4-aminobutanal [cytoplasm] + trimethylenediamine [cytoplasm] + ubiquinol-6 [mitochondrion]
   Genes: G8BSL9_TETPH

2061. 4-aminobutanal transport (r_1607)
   4-aminobutanal [cytoplasm] → 4-aminobutanal [mitochondrion]

2062. 4-aminobutanal transport (reversible) (r_1607_REV)
   4-aminobutanal [mitochondrion] → 4-aminobutanal [cytoplasm]

2063. 4-aminobutanal:NAD+ 1-oxidoreductase; 4-aminobutyraldehyde:NAD+ oxidoreductase (r_4293), EC 1.2.1.3
   4-aminobutanal + H2O + NAD → gamma-aminobutyrate + 2 H+ + NADH  (cytoplasm)
   Genes: G8BW49_TETPH or G8BVZ9_TETPH
   Note: NOTES: added after new annotation (PR #142)

2064. geranylgeranyltranstransferase (r_0461)
   geranylgeranyl diphosphate + isopentenyl diphosphate → diphosphate + pentaprenyl diphosphate  (cytoplasm)

2065. pentaprenyl diphosphate transport (r_1242)
   pentaprenyl diphosphate [cytoplasm] → pentaprenyl diphosphate [mitochondrion]

2066. pentaprenyl diphosphate transport (reversible) (r_1242_REV)
   pentaprenyl diphosphate [mitochondrion] → pentaprenyl diphosphate [cytoplasm]

2067. glutathione peroxidase, mitochondria (r_0484)
   2 glutathione + hydrogen peroxide → glutathione disulfide + 2 H2O  (mitochondrion)
   Genes: G8C029_TETPH

2068. glutathione peroxidase, mitochondria (reversible) (r_0484_REV)
   glutathione disulfide + 2 H2O → 2 glutathione + hydrogen peroxide  (mitochondrion)
   Genes: G8C029_TETPH

2069. L-asparaginase (r_0680), EC 3.5.1.1
   H2O + L-asparagine → ammonium + L-aspartate  (extracellular)
   Genes: G8BSM6_TETPH

2070. spontaneous cis-aconitate(3-) to trans-aconitate (r_1008)
   cis-aconitate → trans-aconitate  (mitochondrion)

2071. spontaneous cis-aconitate(3-) to trans-aconitate (reversible) (r_1008_REV)
   trans-aconitate → cis-aconitate  (mitochondrion)

2072. spontaneous cis-aconitate(3-) to trans-aconitate (r_1009)
   cis-aconitate → trans-aconitate  (cytoplasm)

2073. spontaneous cis-aconitate(3-) to trans-aconitate (reversible) (r_1009_REV)
   trans-aconitate → cis-aconitate  (cytoplasm)

2074. fatty-acid--CoA ligase (behenate), ER membrane (r_2213)
   CoA + ATP + behenate → docosanoyl-CoA + AMP + diphosphate  (endoplasmic reticulum membrane)
   Genes: G8C0E6_TETPH

2075. fatty-acid--CoA ligase (behenate), ER membrane (reversible) (r_2213_REV)
   docosanoyl-CoA + AMP + diphosphate → CoA + ATP + behenate  (endoplasmic reticulum membrane)
   Genes: G8C0E6_TETPH

2076. docosanoyl-CoA transport, cytoplasm-ER membrane (reversible) (r_3522_REV)
   docosanoyl-CoA [endoplasmic reticulum membrane] → docosanoyl-CoA [cytoplasm]

2077. docosanoyl-CoA transport, cytoplasm-ER membrane (r_3522)
   docosanoyl-CoA [cytoplasm] → docosanoyl-CoA [endoplasmic reticulum membrane]

2078. docosanoyl-CoA transport, lipid particle-cytoplasm (reversible) (r_3598_REV)
   docosanoyl-CoA [cytoplasm] → docosanoyl-CoA [lipid particle]

2079. docosanoyl-CoA transport, lipid particle-cytoplasm (r_3598)
   docosanoyl-CoA [lipid particle] → docosanoyl-CoA [cytoplasm]

2080. docosanoyl-CoA transport, cell envelope-cytoplasm (reversible) (r_3613_REV)
   docosanoyl-CoA [cytoplasm] → docosanoyl-CoA [cell envelope]

2081. docosanoyl-CoA transport, cell envelope-cytoplasm (r_3613)
   docosanoyl-CoA [cell envelope] → docosanoyl-CoA [cytoplasm]

2082. fatty-acid--CoA ligase (behenate), lipid particle (reversible) (r_2216_REV)
   diphosphate + AMP + docosanoyl-CoA → CoA + ATP + behenate  (lipid particle)
   Genes: G8C0E6_TETPH

2083. fatty-acid--CoA ligase (behenate), lipid particle (r_2216)
   CoA + ATP + behenate → diphosphate + AMP + docosanoyl-CoA  (lipid particle)
   Genes: G8C0E6_TETPH

2084. fatty-acid--CoA ligase (lignoceric acid), ER membrane (r_2214)
   CoA + ATP + lignoceric acid → tetracosanoyl-CoA + AMP + diphosphate  (endoplasmic reticulum membrane)
   Genes: G8C0E6_TETPH

2085. fatty-acid--CoA ligase (lignoceric acid), ER membrane (reversible) (r_2214_REV)
   tetracosanoyl-CoA + AMP + diphosphate → CoA + ATP + lignoceric acid  (endoplasmic reticulum membrane)
   Genes: G8C0E6_TETPH

2086. lignoceric acid transport, ER membrane-lipid particle (r_3683)
   lignoceric acid [endoplasmic reticulum membrane] → lignoceric acid [lipid particle]

2087. fatty-acid--CoA ligase (lignoceric acid), lipid particle (r_2217)
   CoA + ATP + lignoceric acid → diphosphate + AMP + tetracosanoyl-CoA  (lipid particle)
   Genes: G8C0E6_TETPH

2088. tetracosanoyl-CoA transport, lipid particle-cytoplasm (r_3599)
   tetracosanoyl-CoA [lipid particle] → tetracosanoyl-CoA [cytoplasm]

2089. tetracosanoyl-CoA transport (r_2063)
   tetracosanoyl-CoA [cytoplasm] → tetracosanoyl-CoA [endoplasmic reticulum]

2090. tetracosanoyl-CoA transport (reversible) (r_2063_REV)
   tetracosanoyl-CoA [endoplasmic reticulum] → tetracosanoyl-CoA [cytoplasm]